Chromatin organization

Organism: Bos taurus
Source: Reactome R-BTA-4839726; GO: chromatin organization (GO:0006325)

Inferred computationally, by protein orthology, from the curated human pathway; names of forms and residue numbers follow that pathway's proteins.

Child pathways:
- ATP-dependent chromatin remodelers
- Chromatin modifying enzymes

Evidence (PubMed): 26745824, 33711345, 9305837, 27346641, 33257899, 21332355, 21342762, 15598472

Participating genes (sub-pathways included) (291): A0A3Q1LQ57, A0A3Q1LVG0, A0A3Q1LW99, A0A3Q1LWF7, A0A3Q1M137, A0A3Q1M4Y4, A0A3Q1M7P5, A0A3Q1MBL4, A0A3Q1MEU7, A0A3Q1MF51, A0A3Q1MJ47, A0A3Q1MJ95, A0A3Q1MPW5, A0A3Q1MW19, A0A3Q1N7K2, A0A3Q1N7T9, A0A452DJK3, ACTG1, ACTL6A, ACTL6B, ADNP, AEBP2, ARID1A, ARID1B, ARID4A, ARID4B, ARID5B, ASH1L, ASH2L, ATF7IP, BCL11A, BCL11B, BCL7A, BCL7B, BCL7C, BICRA, BICRAL, BRD1, BRD7, BRD9, BRMS1, BRPF1, BRPF3, BRWD1, CARM1, CBX1, CBX3, CCND1, CDC73, CDK2AP1, CDK2AP2, CDK4, CHD1, CHD2, CHD3, CHD4, CHD6, CHD7, CHD8, CHD9, CHERP, COPRS, CTNNB1, CTR9, DDX46, DHX15, DNMT3A, DOT1L, DPF1, DPF2, DPF3, E1B7N8, E1B896, E1B975, E1BAA6, E1BDE9, E1BHK8, E1BHL3, E1BJ96, E1BL10, E1BL49, E1BM22, E1BPK0, EED, EHMT1, EP300, EZH2, F1MFJ6, F1MJU1, F1MRN2, F1MUT0, F1N150, F1N177, F1N413, F1N6G1, F2Z4E8, F2Z4G5, F2Z4I6, FAM124B, G3MWH4, G3MXG1, G3MXG7, G3MXL0, G3MXT2, G3MYB1, G3MZR4, G3N011, G3N080, G3N0F3, G3N0L9, G3N1G0, G3N1R5, G3N223, G3N3L9, G3X834, G5E6I9, G5E6T5, GATAD2A, GATAD2B, GPS2, H2AC10, H2AC12, H2AC17, H2AC20, H2AC21, H2AC25, H2AC6, H2AJ, H2AZ2, H2B, H2BC13, H2BC26, H2BC5, H3-3A, H4C3, HAT1, HCFC1, HDAC1, HDAC10, HDAC2, HDAC3, HDAC8, HMG20B, IKZF1, IKZF2, IKZF3, ING4, ING5, JADE2, JADE3, JMJD6, KANSL1, KANSL2, KANSL3, KAT6A, KAT6B, KAT7, KAT8, KDM1A, KDM2A, KDM2B, KDM3A, KDM3B, KDM4A, KDM4B, KDM4C, KDM4D, KDM5A, KDM5B, KDM5C, KDM6A, KDM6B, KDM7A, KMT2A, KMT2B, KMT2C, KMT5A, KMT5B, KMT5C, LOC107131750, LOC112442676, LOC115945173, LOC528006, LOC614881, MBD2, MBD3L1, MCRS1, MEAF6, MECOM, MSL1, MSL2, MSL3, MTA1, MTA2, MTA3, NCOA1, NCOA2, NCOR1, NCOR2, NFKB1, NFKB2, NR2C2, NR2F2, NSD1, NSD2, NSD3, OGT, PADI1, PADI2, PADI3, PADI4, PADI6, PAF1, PAX3, PBRM1, PHF10, PHF2, PHF20, PHF21A, PHF5A, PHF6, PHF8, PRDM16, PRMT1, PRMT3, PRMT5, PRMT6, PUF60, PWWP2B, RBBP4, RBBP5, RBBP7, RBM17, RCOR1, RELA, RESTA, RIOX2, SAP18, SAP30, SAP30L, SETD1A, SETD1B, SETD3, SETD6, SETDB1, SETDB2, SF3A1, SF3A2, SF3A3, SF3B1, SF3B2, SF3B3, SF3B4, SF3B5, SKIC8, SMARCA2, SMARCA4, SMARCB1, SMARCC1, SMARCD1, SMARCD2, SMARCD3, SMARCE1, SMNDC1, SMYD2, SMYD3, SNRPA1, SNRPB, SNRPB2, SNRPD1, SNRPD2, SNRPD3, SNRPF, SNRPG, SNRPN, SS18, SS18L1, SSRP1, SUPT16H, SUV39H1, SUV39H2, SUZ12, TBL1X, TCF19, UBE2I, WDR5, WDR77, ZMYND8, ZNF592, ZNF687, ZNF827